Organism: Halomonas urmiana. Proteins placed by automatic annotation (unreviewed entries).

Sub-pathway: (S)-dihydroorotate from bicarbonate
Step 1 of 3: carbamoyl-phosphate synthase (glutamine-hydrolyzing) (EC 6.3.5.5); glutaminase (EC 3.5.1.2). Genes: carA (FEI13_00210, A0A5R8MMQ8)
  hydrogencarbonate + L-glutamine + 2 ATP + H2O = carbamoyl phosphate + L-glutamate + 2 ADP + phosphate + 2 H(+) [RHEA:18633]
  L-glutamine + H2O = L-glutamate + NH4(+) [RHEA:15889]
Step 1 of 3: carbamoyl-phosphate synthase (glutamine-hydrolyzing) (EC 6.3.5.5); carbamoyl-phosphate synthase (ammonia) (EC 6.3.4.16). Genes: carB (FEI13_00205, A0A5R8MMV1)
  hydrogencarbonate + L-glutamine + 2 ATP + H2O = carbamoyl phosphate + L-glutamate + 2 ADP + phosphate + 2 H(+) [RHEA:18633]
  hydrogencarbonate + NH4(+) + 2 ATP = carbamoyl phosphate + 2 ADP + phosphate + 2 H(+) [RHEA:18029]
Step 2 of 3: aspartate carbamoyltransferase (EC 2.1.3.2). Genes: pyrB (FEI13_00715, A0A5R8MN30)
  carbamoyl phosphate + L-aspartate = N-carbamoyl-L-aspartate + phosphate + H(+) [RHEA:20013]
Step 3 of 3: dihydroorotase (EC 3.5.2.3). Genes: pyrC (FEI13_18590, A0A5R8M668)
  (S)-dihydroorotate + H2O = N-carbamoyl-L-aspartate + H(+) [RHEA:24296]

Sub-pathway: orotate from (S)-dihydroorotate (quinone route)
Step 1 of 1: dihydroorotate dehydrogenase (quinone) (EC 1.3.5.2). Genes: pyrD (FEI13_17140, A0A5R8M952)
  (S)-dihydroorotate + a quinone = orotate + a quinol [RHEA:30187]

Sub-pathway: UMP from orotate
Step 1 of 2: orotate phosphoribosyltransferase (EC 2.4.2.10). Genes: pyrE (FEI13_01260, A0A5R8MND7)
  orotidine 5'-phosphate + diphosphate = orotate + 5-phospho-alpha-D-ribose 1-diphosphate [RHEA:10380]
Step 2 of 2: orotidine-5'-phosphate decarboxylase (EC 4.1.1.23). Genes: pyrF (FEI13_14045, A0A5R8MDZ8)
  orotidine 5'-phosphate + H(+) = UMP + CO2 [RHEA:11596]

Pathway: UMP biosynthesis via de novo pathway (pyrimidine metabolism) in Halomonas urmiana.
